# Steroid degradation - Halopseudomonas aestusnigri
KEGG pathway haes00984
Organism: Halopseudomonas aestusnigri (Prokaryotes > Bacteria > other Gammaproteobacteria > Halopseudomonas)
Projected from a reference pathway through KEGG orthologs, so not all of it need apply to this organism.
Class: Metabolism > Xenobiotics biodegradation and metabolism

## Reactions
  3-[(3aS,4S,5R,7aS)-5-Hydroxy-7a-methyl-1-oxooctahydro-1H-inden-4-yl]-3-oxopropanoyl-CoA => Acetyl-CoA + (3aS,4S,5R,7aS)-5-Hydroxy-7a-methyl-1-oxooctahydro-1H-indene-4-carboxyl-CoA. 3-[(3aS,4S,5R,7aS)-5-Hydroxy-7a-methyl-1-oxooctahydro-1H-inden-4-yl]-3-oxopropanoyl-CoA + CoA <=> (3aS,4S,5R,7aS)-5-Hydroxy-7a-methyl-1-oxooctahydro-1H-indene-4-carboxyl-CoA + Acetyl-CoA (R13479, EC 2.3.1.16). Catalysed by acetyl-CoA acyltransferase: LO767_04440, fadA (LO767_05215), LO767_10125, LO767_17225.
  9-Carboxy-6-methyl-3,7-dioxononanoyl-CoA => Acetyl-CoA + 7-Carboxy-4-methyl-5-oxoheptanoyl-CoA. 9-Carboxy-6-methyl-3,7-dioxononanoyl-CoA + CoA <=> 7-Carboxy-4-methyl-5-oxoheptanoyl-CoA + Acetyl-CoA (R13483, EC 2.3.1.16). Catalysed by acetyl-CoA acyltransferase: LO767_04440, fadA, LO767_10125, LO767_17225.
  2-Hydroxy-cis-hex-2,4-dienoate => 4-Hydroxy-2-oxohexanoic acid. 2-Hydroxy-cis-hex-2,4-dienoate + H2O <=> 4-Hydroxy-2-oxohexanoic acid (R05864, EC 4.2.1.132). Catalysed by 2-oxopent-4-enoate/cis-2-oxohex-4-enoate hydratase: dmpE (LO767_17670).
  3,24-Dioxocholest-4-en-26-oyl-CoA => Propanoyl-CoA + 3-Oxochol-4-en-24-oyl-CoA. 3,24-Dioxocholest-4-en-26-oyl-CoA + CoA <=> 3-Oxochol-4-en-24-oyl-CoA + Propanoyl-CoA (R13467, EC 2.3.1.16). Catalysed by acetyl-CoA acyltransferase: LO767_04440, fadA, LO767_10125, LO767_17225.
  3,22-Dioxochol-4-en-24-oyl-CoA => Acetyl-CoA + 3-Oxopregnene-20-carboxyl-CoA. 3,22-Dioxochol-4-en-24-oyl-CoA + CoA <=> 3-Oxopregnene-20-carboxyl-CoA + Acetyl-CoA (R13471, EC 2.3.1.16). Catalysed by acetyl-CoA acyltransferase: LO767_04440, fadA, LO767_10125, LO767_17225.
